Organism: Roseicella aquatilis. Proteins placed by automatic annotation (unreviewed entries).

Sub-pathway: ADP-L-glycero-beta-D-manno-heptose from D-glycero-beta-D-manno-heptose 7-phosphate
Step 3 of 4: D-glycero-beta-D-manno-heptose 1-phosphate adenylyltransferase (EC 2.7.7.70); D-glycero-beta-D-manno-heptose-7-phosphate kinase (EC 2.7.1.167). Genes: hldE (EXY23_17175, A0A4R4DEK1)
  D-glycero-beta-D-manno-heptose 1-phosphate + ATP + H(+) = ADP-D-glycero-beta-D-manno-heptose + diphosphate [RHEA:27465]
  D-glycero-beta-D-manno-heptose 7-phosphate + ATP = D-glycero-beta-D-manno-heptose 1,7-bisphosphate + ADP + H(+) [RHEA:27473]
Step 4 of 4: ADP-glyceromanno-heptose 6-epimerase (EC 5.1.3.20). Genes: rfaD (EXY23_15150, A0A4R4DG23)
  ADP-D-glycero-beta-D-manno-heptose = ADP-L-glycero-beta-D-manno-heptose [RHEA:17577]

Pathway: ADP-L-glycero-beta-D-manno-heptose biosynthesis (nucleotide-sugar biosynthesis) in Roseicella aquatilis.
